Organism: Steroidobacter denitrificans DSM 18526, genome GCF_001579945.1 (Gammaproteobacteria); 9 of 12 orthologous groups of one pathway present.

- AtpA, FoF1-type ATP synthase, alpha subunit (COG0056; EC 7.1.2.2): ACG33_RS13015 (WP_066921834.1, 510 aa), ACG33_RS15205 (WP_066922479.1, 513 aa)
  ATP + H2O + 4 H(+)(in) = ADP + phosphate + 5 H(+)(out)
- AtpD, FoF1-type ATP synthase, beta subunit (COG0055; EC 7.1.2.2): ACG33_RS12980 (WP_066921819.1, 463 aa), ACG33_RS15195 (WP_066922475.1, 472 aa)
  ATP + H2O + 4 H(+)(in) = ADP + phosphate + 5 H(+)(out)
- AtpG, FoF1-type ATP synthase, gamma subunit (COG0224; EC 7.1.2.2): ACG33_RS13020 (WP_066921836.1, 303 aa), ACG33_RS15200 (WP_066922477.1, 287 aa)
  ATP + H2O + 4 H(+)(in) = ADP + phosphate + 5 H(+)(out)
- AtpH, FoF1-type ATP synthase, delta subunit (COG0712; EC 7.1.2.2): ACG33_RS15210 (WP_066922481.1, 190 aa)
  ATP + H2O + 4 H(+)(in) = ADP + phosphate + 5 H(+)(out)
- AtpC, FoF1-type ATP synthase, epsilon subunit (COG0355; EC 7.1.2.2): ACG33_RS12985 (WP_066921821.1, 138 aa), ACG33_RS15190 (WP_066922473.1, 139 aa)
  ATP + H2O + 4 H(+)(in) = ADP + phosphate + 5 H(+)(out)
- AtpB, FoF1-type ATP synthase, membrane subunit a (COG0356; EC 7.1.2.2): ACG33_RS13000 (WP_066921827.1, 227 aa), ACG33_RS15225 (WP_066922487.1, 289 aa)
  ATP + H2O + 4 H(+)(in) = ADP + phosphate + 5 H(+)(out)
- AtpF, FoF1-type ATP synthase, membrane subunit b or b' (COG0711; EC 7.1.2.2): ACG33_RS13010 (WP_066921832.1, 257 aa), ACG33_RS15215 (WP_066922483.1, 159 aa)
  ATP + H2O + 4 H(+)(in) = ADP + phosphate + 5 H(+)(out)
- AtpE, FoF1-type ATP synthase, membrane subunit c/Archaeal/vacuolar-type H+-ATPase, subunit K (COG0636; EC 7.1.2.2): ACG33_RS13005 (WP_066921830.1, 96 aa), ACG33_RS15220 (WP_066922485.1, 80 aa)
  ATP + H2O + 4 H(+)(in) = ADP + phosphate + 5 H(+)(out)
- AtpR, Na+-translocating membrane ATPase (N-ATPase) assembly subunit AtpR (COG5757; EC 7.1.2.2): ACG33_RS12995 (WP_066921825.1, 103 aa)
  ATP + H2O + 4 H(+)(in) = ADP + phosphate + 5 H(+)(out)
Not found in this genome: AtpI (COG3312), AtpZ (COG5336), Atp1 (COG5756)

Pathway or system: FoF1-type ATP synthase.
